Methylglyoxal degradation in Coccidioides immitis RS

Class: Secondary metabolite metabolism. Proteins placed by automatic annotation (unreviewed entries).

Sub-pathway: (R)-lactate from methylglyoxal
Step 1 of 2: lactoylglutathione lyase (EC 4.4.1.5). Genes: CIMG_01245 (J3KIS1)
  (R)-S-lactoylglutathione = methylglyoxal + glutathione [RHEA:19069]
Step 2 of 2: hydroxyacylglutathione hydrolase (EC 3.1.2.6). Genes: CIMG_09281 (J3K206)
  an S-(2-hydroxyacyl)glutathione + H2O = a 2-hydroxy carboxylate + glutathione + H(+) [RHEA:21864]
